Ribosome 50S subunit in Thermus thermophilus HB8

Genome GCF_000091545.1 (Deinococcota); 33 of 33 orthologous groups present.

- RplA, Ribosomal protein L1 (COG0081): TTH_RS01290 (WP_011227804.1, 229 aa)
- RplB, Ribosomal protein L2 (COG0090): TTH_RS08545 (WP_011173712.1, 276 aa)
- RplC, Ribosomal protein L3 (COG0087): TTH_RS08560 (WP_011173714.1, 206 aa)
- RplD, Ribosomal protein L4 (COG0088): TTH_RS08555 (WP_011173713.1, 205 aa)
- RplE, Ribosomal protein L5 (COG0094): TTH_RS08500 (WP_011228843.1, 182 aa)
- RplF, Ribosomal protein L6P/L9E (COG0097): TTH_RS08485 (WP_011173704.1, 180 aa)
- RplI, Ribosomal protein L9 (COG0359): TTH_RS01265 (WP_011227802.1, 148 aa)
- RplJ, Ribosomal protein L10 (COG0244): TTH_RS01090 (WP_008630583.1, 173 aa)
- RplK, Ribosomal protein L11 (COG0080): TTH_RS01295 (WP_011174097.1, 147 aa)
- RplL, Ribosomal protein L7/L12 (COG0222): TTH_RS01095 (WP_008630582.1, 125 aa)
- RplM, Ribosomal protein L13 (COG0102): TTH_RS07415 (WP_011173515.1, 140 aa)
- RplN, Ribosomal protein L14 (COG0093): TTH_RS08510 (WP_011228844.1, 122 aa)
- RplO, Ribosomal protein L15 (COG0200): TTH_RS08465 (WP_011173703.1, 150 aa)
- RplP, Ribosomal protein L16/L10AE (COG0197): TTH_RS08525 (WP_011228846.1, 141 aa)
- RplQ, Ribosomal protein L17 (COG0203): TTH_RS08415 (WP_008633358.1, 118 aa)
- RplR, Ribosomal protein L18 (COG0256): TTH_RS08480 (WP_008633391.1, 112 aa)
- RplS, Ribosomal protein L19 (COG0335): TTH_RS05250 (WP_011228391.1, 146 aa)
- RplT, Ribosomal protein L20 (COG0292): TTH_RS02885 (WP_011172639.1, 118 aa)
- RplU, Ribosomal protein L21 (COG0261): TTH_RS09040 (WP_008633581.1, 101 aa)
- RplV, Ribosomal protein L22 (COG0091): TTH_RS08535 (WP_011173710.1, 113 aa)
- RplW, Ribosomal protein L23 (COG0089): TTH_RS08550 (WP_008633421.1, 96 aa)
- RplX, Ribosomal protein L24 (COG0198): TTH_RS08505 (WP_011173707.1, 110 aa)
- RplY, Ribosomal protein L25 (general stress protein Ctc) (COG1825): TTH_RS08045 (WP_011173631.1, 206 aa)
- RpmA, Ribosomal protein L27 (COG0211): TTH_RS09035 (WP_011228914.1, 85 aa)
- RpmB, Ribosomal protein L28 (COG0227): TTH_RS00225 (WP_008631133.1, 98 aa)
- RpmC, Ribosomal protein L29 (COG0255): TTH_RS08520 (WP_008633416.1, 72 aa)
- RpmD, Ribosomal protein L30/L7E (COG1841): TTH_RS08470 (WP_008633387.1, 60 aa)
- RpmE, Ribosomal protein L31 (COG0254): TTH_RS05460 (WP_008632496.1, 71 aa)
- RpmF, Ribosomal protein L32 (COG0333): TTH_RS02180 (WP_008631660.1, 60 aa)
- RpmG, Ribosomal protein L33 (COG0267): TTH_RS01310 (WP_008630505.1, 54 aa)
- RpmH, Ribosomal protein L34 (COG0230): TTH_RS02320 (WP_011227941.1, 49 aa)
- RpmI, Ribosomal protein L35 (COG0291): TTH_RS02880 (WP_011172638.1, 65 aa)
- RpmJ, Ribosomal protein L36 (COG0257): TTH_RS08440 (WP_008633370.1, 37 aa)
